# S100A4
Organism: Pan troglodytes

Receptors in cell-cell communication lists:
1. AGER: listed by ConnectomeDB2025; inferred from the human pair; PMID 16948116
2. ANXA2: listed by ConnectomeDB2025; inferred from the human pair; PMID 15788416, 28669632
3. CCR5 (C-C chemokine receptor type 5): listed by ConnectomeDB2025; inferred from the human pair; PMID 30713770
4. CXCR3: listed by ConnectomeDB2025; inferred from the human pair; PMID 30713770
5. EGFR: listed by ConnectomeDB2025; inferred from the human pair; PMID 30083275
6. EMB: listed by ConnectomeDB2025; inferred from the human pair; PMID 30041429
7. ERBB3: listed by ConnectomeDB2025; inferred from the human pair; PMID 30083275
8. ERBB4: listed by ConnectomeDB2025; inferred from the human pair; PMID 30083275
9. TLR4: listed by ConnectomeDB2025; inferred from the human pair; PMID 24643522